Chondroitin sulfate biosynthesis in Microcaecilia unicolor

Class: Glycan metabolism. Proteins placed by automatic annotation (unreviewed entries).

Member: protein xylosyltransferase (EC 2.4.2.26). Genes: XYLT1 (A0A6P7YIW2), XYLT2 (A0A6P7YM40)
  L-seryl-[protein] + UDP-alpha-D-xylose = 3-O-(beta-D-xylosyl)-L-seryl-[protein] + UDP + H(+) [RHEA:50192]
